Folate biosynthesis in Kazachstania africana (strain ATCC 22294 / BCRC 22015 / CBS 2517 / CECT 1963 / NBRC 1671 / NRRL Y-8276)
Subsystem of Path2Models BMID000000142224, a genome-scale metabolic model of Kazachstania africana (strain ATCC 22294 / BCRC 22015 / CBS 2517 / CECT 1963 / NBRC 1671 / NRRL Y-8276). It holds 19 reactions and 7 genes.
The model assigns no subsystems; reactions are grouped by the KEGG pathway of their KEGG reaction, so a group may be only a fragment of its pathway. Arrows are two-way because the pipeline did not curate directions.

1. dihydrofolate:NAD+ oxidoreductase (MNXR14999_i), EC 1.5.1.3
   H(+) + NADH(2-) + folate <=> dihydrofolate(2-) + NAD(+)  (intracellular)
   Genes: DFR1

2. 5,6,7,8-tetrahydrofolate:NAD+ oxidoreductase (MNXR14705_i), EC 1.5.1.3
   H(+) + NADH(2-) + dihydrofolate(2-) <=> (6S)-5,6,7,8-tetrahydrofolate + NAD(+)  (intracellular)
   Genes: DFR1

3. 5,6,7,8-tetrahydrofolate:NAD+ oxidoreductase (MNXR14706_i), EC 1.5.1.3
   2 H(+) + 2 NADH(2-) + folate <=> (6S)-5,6,7,8-tetrahydrofolate + 2 NAD(+)  (intracellular)
   Genes: DFR1

4. 5,6,7,8-tetrahydrofolate:NADP+ oxidoreductase (MNXR1561_i), EC 1.5.1.3
   H(+) + dihydrofolate(2-) + NADPH <=> NADP(+) + (6S)-5,6,7,8-tetrahydrofolate  (intracellular)
   Genes: DFR1

5. dihydrofolate:NADP+ oxidoreductase (MNXR2269_i), EC 1.5.1.3
   H(+) + NADPH + folate <=> dihydrofolate(2-) + NADP(+)  (intracellular)
   Genes: DFR1

6. 7,8-dihydropteroate:L-glutamate ligase (ADP-forming) (MNXR32670_i), EC 6.3.2.12, 6.3.2.17
   H(+) + dihydrofolate(2-) + ADP + phosphate <=> ATP + L-glutamate + 7,8-dihydropteroate  (intracellular)
   Genes: MET7 or RMA1

7. 2-amino-4-hydroxy-6-hydroxymethyl-7,8-dihydropteridine-diphosphate:4-aminobenzoate 2-amino-4-hydroxydihydropteridine-6-methenyltransferase (MNXR55231_i), EC 2.5.1.15
   2-Amino-4-hydroxy-6-hydroxymethyl-7,8-dihydropteridine diphosphate + 4-aminobenzoate <=> diphosphate(3-) + 7,8-dihydropteroate  (intracellular)
   Genes: FOL1

8. 2-amino-4-hydroxy-6-hydroxymethyl-7,8-dihydropteridine:4-aminobenzoate 2-amino-4-hydroxydihydropteridine-6-methenyltransferase (MNXR1587_i), EC 2.5.1.15
   H2O + 7,8-dihydropteroate <=> 4-aminobenzoate + 2-amino-6-(hydroxymethyl)-7,8-dihydropteridin-4-ol  (intracellular)
   Genes: FOL1

9. ATP:2-amino-4-hydroxy-6-hydroxymethyl-7,8-dihydropteridine 6'-pyrophosphotransferase (MNXR55638_i), EC 2.7.6.3
   H(+) + 2-Amino-4-hydroxy-6-hydroxymethyl-7,8-dihydropteridine diphosphate + AMP <=> ATP + 2-amino-6-(hydroxymethyl)-7,8-dihydropteridin-4-ol  (intracellular)
   Genes: FOL1

10. 2-amino-4-hydroxy-6-(D-erythro-1,2,3-trihydroxypropyl)-7,8-dihydropteridine glycolaldehyde-lyase (MNXR1567_i), EC 4.1.2.25
   7,8-dihydroneopterin <=> glycolaldehyde + 2-amino-6-(hydroxymethyl)-7,8-dihydropteridin-4-ol  (intracellular)
   Genes: FOL1

11. chorismate:L-glutamine aminotransferase (MNXR30623_i), EC 2.6.1.85
   chorismate(2-) + L-glutamine zwitterion <=> 4-amino-4-deoxychorismate(1-) + L-glutamate  (intracellular)
   Genes: ABZ1

12. Tetrahydrofolyl-[Glu](n):L-glutamate gamma-ligase (ADP-forming) (MNXR36005_i), EC 6.3.2.17
   Tetrahydrofolyl-[Glu](n) + ATP + L-glutamate <=> Tetrahydrofolyl-[Glu](n) + ADP + phosphate  (intracellular)
   Genes: MET7 or RMA1

13. Tetrahydrofolate:L-glutamate gamma-ligase (ADP-forming) (MNXR55940_i), EC 6.3.2.17
   ATP + (6S)-5,6,7,8-tetrahydrofolate + L-glutamate <=> a tetrahydrofolate-glutamate + ADP + phosphate  (intracellular)
   Genes: MET7 or RMA1

14. 5,6,7,8-tetrahydrofolate:NADP+ oxidoreductase (MNXR14707_i), EC 1.5.1.3
   2 H(+) + 2 NADPH + folate <=> 2 NADP(+) + (6S)-5,6,7,8-tetrahydrofolate  (intracellular)
   Genes: DFR1

15. 2-Amino-4-hydroxy-6-(erythro-1,2,3-trihydroxypropyl) dihydropteridine triphosphate hydrolase (MNXR59688_i), EC 3.5.4.16
   H(+) + H2O + 7,8-dihydroneopterin 3'-triphosphate(4-) <=> 2,5-Diamino-6-(5'-triphosphoryl-3',4'-trihydroxy-2'-oxopentyl)- amino-4-oxopyrimidine  (intracellular)
   Genes: FOL2

16. 2,5-Diaminopyrimidine nucleoside triphosphate mutase (MNXR59765_i), EC 3.5.4.16
   H(+) + triaminopyrimidine triphosphate <=> 2,5-Diamino-6-(5'-triphosphoryl-3',4'-trihydroxy-2'-oxopentyl)- amino-4-oxopyrimidine  (intracellular)
   Genes: FOL2

17. GTP 8,9-hydrolase (MNXR59148_i), EC 3.5.4.16
   H(+) + H2O + GTP <=> Formamidopyrimidine nucleoside triphosphate  (intracellular)
   Genes: FOL2

18. formamidopyrimidine nucleoside triphosphate amidohydrolase (MNXR59764_i), EC 3.5.4.16
   H2O + Formamidopyrimidine nucleoside triphosphate <=> 2 H(+) + formate + triaminopyrimidine triphosphate  (intracellular)
   Genes: FOL2

19. 2-Amino-4-hydroxy-6-(erythro-1,2,3-trihydroxypropyl) dihydropteridine triphosphate phosphohydrolase (alkaline optimum) (MNXR603_i), EC 3.1.3.1
   3 H2O + 7,8-dihydroneopterin 3'-triphosphate(4-) <=> 2 H(+) + 3 phosphate + 7,8-dihydroneopterin  (intracellular)
   Genes: PHO8

Genes: DFR1, ABZ1, MET7, RMA1, FOL1, FOL2, PHO8